Organism: Glycine max
Source: MapMan bin assignment (PLAZA 5.0)

Genes assigned to this bin (2):
- LOC100810729 (fructokinase-like 1, chloroplastic)
- LOC100819388 (fructokinase-like 1, chloroplastic)

MapMan bin: RNA biosynthesis > organelle machinery > RNA polymerase activities > plastid-encoded RNA polymerase (PEP) complex > essential co-factor components > component PAP6/FLN1
Identifier: 15.6.1.2.2.6
Parent bin: RNA biosynthesis > organelle machinery > RNA polymerase activities > plastid-encoded RNA polymerase (PEP) complex > essential co-factor components
